Organism: Setaria viridis
Source: MapMan bin assignment (PLAZA 5.0)

Genes assigned to this bin (1):
- LOC117838029 (E3 ubiquitin-protein ligase HOS1)

MapMan bin: Protein translocation > nucleus > nucleocytoplasmic transport > nuclear pore complex (NPC) > outer ring > scaffold nucleoporin (ELYS)
Identifier: 23.5.1.1.1.10
Parent bin: Protein translocation > nucleus > nucleocytoplasmic transport > nuclear pore complex (NPC) > outer ring
